LPS lipid A biosynthesis in Brachyspira hyodysenteriae ATCC 27164

Class: Bacterial outer membrane biogenesis. Proteins placed by automatic annotation (unreviewed entries).

Member: UDP-3-O-(3-hydroxymyristoyl)glucosamine N-acyltransferase (EC 2.3.1.191). Genes: lpxD (BHYOB78_09190, A0A3B6VTF5)
  a UDP-3-O-[(3R)-3-hydroxyacyl]-alpha-D-glucosamine + a (3R)-hydroxyacyl-[ACP] = a UDP-2-N,3-O-bis[(3R)-3-hydroxyacyl]-alpha-D-glucosamine + holo-[ACP] + H(+) [RHEA:53836]
